Glutathione metabolism in Holdemania massiliensis AP2
Subsystem of AGORA2 Holdemania massiliensis AP2, a genome-scale metabolic model of Holdemania massiliensis AP2, version 2.01. It holds 4 reactions and 6 genes.
Reactions are grouped by the subsystem they have in other AGORA2 strains.

1. (5-Glutamyl)-peptide:amino-acid 5-glutamyltransferase (5GLUP5T1), EC 2.3.2.2
   L-3-Cyanoalanine + L-glutamate + H+ <-> gamma-Glutamyl-beta-cyanoalanine + H2O  (cytoplasm)
   Genes: BN162_RS14545

2. (5-Glutamyl)-peptide:amino-acid 5-glutamyltransferase (5GLUP5T2), EC 2.3.2.2
   L-3-Cyanoalanine + L-glutamate + 2 H+ -> gamma-Glutamyl-3-aminopropiononitrile + CO2 + H2O  (cytoplasm)
   Genes: BN162_RS14545

3. Alanyl Aminopeptidase (Cys-Gly) (AMPTASECG), EC 3.4.11.1, 3.4.11.2, 3.4.11.23, 3.4.13.-, 3.4.13.18
   L-cysteinylglycine + H2O -> L-cysteine + Glycine  (cytoplasm)
   Genes: BN162_RS06570 or BN162_RS15615 or BN162_RS13915 or BN162_RS03070 or BN162_RS07340

4. Gamma-glutamyltransferase (GGTA), EC 2.3.2.2
   L-cysteinylglycine + L-glutamate -> Reduced glutathione + H2O  (cytoplasm)
   Genes: BN162_RS14545